Coenzyme metabolism > tetrapyrrol biosynthesis
Miscanthus sinensis, MapMan bin assignment (PLAZA 5.0)

Identifier: 7.12
Parent bin: Coenzyme metabolism
Child terms with annotated genes: Coenzyme metabolism > tetrapyrrol biosynthesis > 5-aminolevulinic acid formation (13); Coenzyme metabolism > tetrapyrrol biosynthesis > uroporphyrinogen III formation (7); Coenzyme metabolism > tetrapyrrol biosynthesis > siroheme biosynthesis (6); Coenzyme metabolism > tetrapyrrol biosynthesis > protoporphyrin IX formation (12); Coenzyme metabolism > tetrapyrrol biosynthesis > heme biosynthesis and modification (13)

Coenzyme metabolism > tetrapyrrol biosynthesis > 5-aminolevulinic acid formation (13):
Misin01G185400 Misin02G171100 Misin04G144300 Misin07G019600 Misin07G149200 Misin07G183500 Misin07G387300 Misin08G013400 Misin08G187300 Misin11G229800 Misin13G070600 Misin16G183600 Misin17G184000

Coenzyme metabolism > tetrapyrrol biosynthesis > uroporphyrinogen III formation (7):
Misin08G054500 Misin08G054300 Misin18G256500 Misin19G232900 Misin01G458100 Misin01G450000 Misin07G053700

Coenzyme metabolism > tetrapyrrol biosynthesis > siroheme biosynthesis (6):
- Misin05G199900
- Misin08G121500
- Misin06G209200
- Misin07G159100
- MisinT283400
- MisinT407700

Coenzyme metabolism > tetrapyrrol biosynthesis > protoporphyrin IX formation (12):
Misin11G205000, Misin13G054600, Misin05G205700, Misin02G340500, Misin01G361900, Misin06G117600, Misin06G195500, Misin02G493000, Misin05G133300, Misin12G210000, Misin01G505800, Misin07G138900

Coenzyme metabolism > tetrapyrrol biosynthesis > heme biosynthesis and modification (13):
- Misin01G331800
- Misin02G318600
- Misin03G133500
- Misin04G156600
- Misin05G393000
- Misin06G402000
- Misin07G365200
- Misin08G003600
- Misin08G166800
- Misin18G182200
- Misin18G182400
- Misin19G176300
- Misin19G176400
